Regulon: maker-scaffold02881-augustus-gene-0.26 targets
Species: Castanea mollissima
Database: PlantRegMap

Genes with the motif in their promoter (732):
augustus_masked-scaffold00107-abinit-gene-0.13, augustus_masked-scaffold00429-abinit-gene-1.6, augustus_masked-scaffold00445-abinit-gene-0.18, augustus_masked-scaffold00491-abinit-gene-0.10, augustus_masked-scaffold00641-abinit-gene-0.11, augustus_masked-scaffold00813-abinit-gene-0.4, augustus_masked-scaffold00982-abinit-gene-0.2, augustus_masked-scaffold01294-abinit-gene-0.9, augustus_masked-scaffold01489-abinit-gene-0.8, augustus_masked-scaffold01700-abinit-gene-0.7, augustus_masked-scaffold01894-abinit-gene-0.2, augustus_masked-scaffold02298-abinit-gene-0.1, augustus_masked-scaffold02514-abinit-gene-0.3, augustus_masked-scaffold02606-abinit-gene-0.3, augustus_masked-scaffold02753-abinit-gene-0.0, augustus_masked-scaffold02923-abinit-gene-0.9, augustus_masked-scaffold03520-abinit-gene-0.7, augustus_masked-scaffold03622-abinit-gene-0.1, augustus_masked-scaffold04068-abinit-gene-0.6, augustus_masked-scaffold04071-abinit-gene-0.9, augustus_masked-scaffold04834-abinit-gene-0.4, augustus_masked-scaffold04989-abinit-gene-0.11, augustus_masked-scaffold05692-abinit-gene-0.4, augustus_masked-scaffold06056-abinit-gene-0.3, augustus_masked-scaffold07151-abinit-gene-0.2,
augustus_masked-scaffold07482-abinit-gene-0.0, augustus_masked-scaffold07917-abinit-gene-0.1, augustus_masked-scaffold09074-abinit-gene-0.1, augustus_masked-scaffold09093-abinit-gene-0.0, augustus_masked-scaffold09395-abinit-gene-0.2, augustus_masked-scaffold09407-abinit-gene-0.0, augustus_masked-scaffold09661-abinit-gene-0.1, augustus_masked-scaffold10031-abinit-gene-0.1, augustus_masked-scaffold11179-abinit-gene-0.2, augustus_masked-scaffold11670-abinit-gene-0.1, augustus_masked-scaffold11954-abinit-gene-0.3, augustus_masked-scaffold13470-abinit-gene-0.3, augustus_masked-scaffold14110-abinit-gene-0.0, augustus_masked-scaffold15620-abinit-gene-0.0, augustus_masked-scaffold18224-abinit-gene-0.0, augustus_masked-scaffold18908-abinit-gene-0.0, augustus_masked-scaffold24985-abinit-gene-0.0, augustus_masked-scaffold25813-abinit-gene-0.0, augustus_masked-scaffold26657-abinit-gene-0.0, augustus_masked-scaffold32729-abinit-gene-0.0, augustus_masked-scaffold33771-abinit-gene-0.0, g10134, g10182, g10192, g10459,
g10493, g10494, g10756, g10776, g10777, g10946, g10979, g11104, g11225, g11262, g11543, g11692, g11719, g11733, g11740, g11859, g11960, g11962, g12142, g12170, g12218, g12314, g12394, g12590, g12591,
g12638, g12697, g12704, g12977, g13136, g13212, g13307, g13315, g13380, g13630, g13655, g13669, g13961, g14070, g14293, g14604, g14675, g14681, g14803, g15197, g15202, g15411, g15464, g15556, g15595,
g15767, g15998, g1609, g1618, g16272, g16360, g16416, g16543, g16607, g16667, g16668, g16980, g17303, g17332, g17350, g17682, g17709, g17760, g17777, g178, g17815, g17830, g17835, g17928, g18059,
g18123, g18124, g18338, g18655, g18685, g1879, g18867, g19003, g19029, g19095, g19098, g19356, g19561, g19926, g19996, g20005, g20388, g20391, g20392, g20641, g20776, g21011, g21173, g21251, g21346,
g21434, g21549, g21550, g21640, g21722, g21747, g22719, g22720, g2274, g22965, g22996, g2301, g23056, g23340, g2337, g23581, g23582, g23588, g23602, g23673, g2368, g23860, g23861, g24309, g24737,
g25341, g25417, g25544, g25580, g25728, g2588, g2589, g25950, g26092, g26299, g26384, g26488, g26664, g26691, g26696, g26764, g26765, g26792, g26821, g26870, g26879, g26954, g27100, g27101, g27137,
g27161, g2732, g27684, g27867, g27913, g27918, g27951, g28115, g28226, g28256, g28423, g28441, g28543, g29219, g29276, g29289, g294, g29621, g29632, g29633, g29961, g30205, g30215, g30368, g30380,
g30400, g30514, g30912, g31117, g31238, g31272, g31472, g3153, g31532, g31640, g31841, g32014, g32192, g32199, g32235, g32407, g32620, g3268, g32852, g32882, g32942, g33158, g3324, g33529, g33680,
g33722, g33723, g33795, g33796, g33889, g3408, g34144, g34330, g34331, g34394, g34565, g34910, g35272, g35461, g35491, g3568, g35745, g35893, g36157, g36359, g36389, g36484, g36658, g3666, g3667,
g37110, g37317, g37774, g37798, g37917, g37959, g38013, g38061, g38149, g38256, g3833, g38690, g38877, g38901, g38984, g38985, g39136, g39281, g39476, g39519, g39701, g39713, g39714, g39716, g39759,
g39760, g39809, g40203, g40301, g40706, g40758, g40839, g40846, g40858, g41374, g41501, g41502, g41715, g4206, g42264, g42457, g42488, g4275, g42799, g4339, g4340, g43516, g43582, g43594, g43726,
g43856, g43857, g44146, g44339, g44427, g44450, g44451, g44551, g44812, g45331, g45349, g45541, g45622, g45721, g45804, g4584, g45861, g46137, g4628, g46705, g46763, g46776, g46836, g46861, g47480,
g47704, g47742, g47997, g48199, g4823, g48371, g48372, g4855, g48551, g48593, g48596, g48703, g48874, g48944, g49133, g49207, g49711, g49712, g49845, g49855, g50228, g50619, g50620, g50969, g51023,
g51054, g51089, g51251, g51254, g51255, g51327, g51523, g51578, g52082, g52267, g52501, g52671, g52776, g52871, g53045, g53081, g53383, g53501, g54049, g54168, g54270, g54369, g54408, g54546, g54602,
g54736, g54778, g55414, g5546, g5553, g55740, g55741, g55851, g5596, g55973, g56032, g56071, g56246, g56303, g56483, g56621, g56709, g56753, g56764, g56795, g56848, g56957, g57033, g57366, g57423,
g57607, g57752, g57756, g57907, g57937, g58174, g58243, g58508, g58561, g58681, g58686, g58698, g58968, g59006, g59007, g59058, g59233, g59279, g59287, g59308, g59318, g59361, g5969, g60013, g60035,
g60146, g60716, g61061, g61065, g61106, g61289, g61479, g61500, g61794, g6181, g62079, g62196, g6235, g6236, g62546, g62634, g62635, g62673, g62933, g63051, g63072, g63080, g63136, g63160, g63188,
g63338, g63474, g63720, g63807, g63831, g63871, g63953, g64021, g64224, g64405, g64498, g64756, g64758, g64823, g64863, g64864, g64990, g64991, g65275, g65302, g6532, g65422, g65454, g65595, g65861,
g66137, g66178, g66541, g66579, g66852, g66912, g66957, g67059, g67069, g67115, g67275, g67346, g67508, g67808, g68144, g6850, g6851, g68588, g68768, g68995, g691, g69275, g69341, g69623, g69711,
g69999, g7012, g7013, g70160, g70263, g70524, g70525, g71152, g71661, g71959, g71999, g72112, g7236, g72556, g72829, g7292, g73118, g73235, g73394, g73703, g73766, g73973, g73974, g74170, g7422,
g74551, g74561, g74725, g75052, g75195, g75250, g75264, g75340, g75374, g75375, g75444, g75445, g75530, g75853, g75880, g76382, g7655, g7656, g76577, g76664, g76926, g76927, g77011, g77735, g78121,
g78169, g78191, g7821, g78425, g78559, g78897, g79020, g7916, g7932, g79844, g800, g8084, g8095, g845, g8738, g8825, g9034, g922, g9233, g9278, g9302, g94, g9487, g9698, g9784,
g9832, g9885, g9923, maker-scaffold00029-augustus-gene-1.37, maker-scaffold00097-augustus-gene-1.22, maker-scaffold00239-augustus-gene-0.43, maker-scaffold00305-augustus-gene-0.32, maker-scaffold00350-snap-gene-1.16, maker-scaffold00381-snap-gene-1.25, maker-scaffold00543-augustus-gene-0.29, maker-scaffold00552-snap-gene-0.35, maker-scaffold00636-snap-gene-0.39, maker-scaffold00657-snap-gene-0.37, maker-scaffold00791-snap-gene-0.38, maker-scaffold00813-snap-gene-0.51, maker-scaffold00871-augustus-gene-0.33, maker-scaffold00877-snap-gene-0.39, maker-scaffold00944-snap-gene-0.29, maker-scaffold01401-augustus-gene-0.23, maker-scaffold01457-snap-gene-0.47, maker-scaffold01462-augustus-gene-0.32, maker-scaffold01463-augustus-gene-0.32, maker-scaffold01496-augustus-gene-0.30, maker-scaffold01496-augustus-gene-0.31, maker-scaffold01830-snap-gene-0.42,
maker-scaffold01882-snap-gene-0.43, maker-scaffold01929-augustus-gene-0.27, maker-scaffold01955-augustus-gene-0.27, maker-scaffold01966-snap-gene-0.35, maker-scaffold02020-augustus-gene-0.25, maker-scaffold02682-snap-gene-0.25, maker-scaffold02715-snap-gene-0.25, maker-scaffold02793-snap-gene-0.21, maker-scaffold02799-snap-gene-0.24, maker-scaffold02933-snap-gene-0.14, maker-scaffold02988-augustus-gene-0.20, maker-scaffold03185-augustus-gene-0.21, maker-scaffold03405-snap-gene-0.25, maker-scaffold03868-snap-gene-0.15, maker-scaffold03880-augustus-gene-0.28, maker-scaffold03906-augustus-gene-0.14, maker-scaffold03968-augustus-gene-0.15, maker-scaffold04001-snap-gene-0.19, maker-scaffold04057-snap-gene-0.21, maker-scaffold04068-augustus-gene-0.19, maker-scaffold04481-snap-gene-0.17, maker-scaffold04495-snap-gene-0.12, maker-scaffold04557-augustus-gene-0.9, maker-scaffold04602-augustus-gene-0.20, maker-scaffold04804-snap-gene-0.14,
maker-scaffold04874-augustus-gene-0.8, maker-scaffold04911-snap-gene-0.16, maker-scaffold05193-snap-gene-0.24, maker-scaffold05221-snap-gene-0.7, maker-scaffold05234-snap-gene-0.17, maker-scaffold05246-augustus-gene-0.7, maker-scaffold05273-snap-gene-0.25, maker-scaffold05476-augustus-gene-0.24, maker-scaffold05626-snap-gene-0.11, maker-scaffold05712-augustus-gene-0.10, maker-scaffold05893-snap-gene-0.17, maker-scaffold06269-snap-gene-0.12, maker-scaffold06492-snap-gene-0.11, maker-scaffold06506-snap-gene-0.20, maker-scaffold07002-augustus-gene-0.7, maker-scaffold07034-snap-gene-0.26, maker-scaffold08054-augustus-gene-0.8, maker-scaffold08055-snap-gene-0.16, maker-scaffold08217-augustus-gene-0.5, maker-scaffold08320-augustus-gene-0.13, maker-scaffold08608-augustus-gene-0.16, maker-scaffold08984-augustus-gene-0.10, maker-scaffold09054-snap-gene-0.16, maker-scaffold09233-augustus-gene-0.11, maker-scaffold09382-augustus-gene-0.6,
maker-scaffold10475-augustus-gene-0.3, maker-scaffold10646-snap-gene-0.11, maker-scaffold11127-augustus-gene-0.5, maker-scaffold11237-snap-gene-0.9, maker-scaffold11332-snap-gene-0.11, maker-scaffold12160-augustus-gene-0.5, maker-scaffold12930-snap-gene-0.11, maker-scaffold12974-augustus-gene-0.4, maker-scaffold13840-snap-gene-0.9, maker-scaffold14797-snap-gene-0.7, maker-scaffold15424-snap-gene-0.9, maker-scaffold15586-augustus-gene-0.6, maker-scaffold15610-augustus-gene-0.4, maker-scaffold15947-snap-gene-0.5, maker-scaffold16113-augustus-gene-0.9, maker-scaffold16348-snap-gene-0.5, maker-scaffold17541-snap-gene-0.4, maker-scaffold17896-snap-gene-0.6, maker-scaffold17970-snap-gene-0.3, maker-scaffold18854-snap-gene-0.4, maker-scaffold18970-snap-gene-0.5, maker-scaffold19255-snap-gene-0.5, maker-scaffold21058-snap-gene-0.3, maker-scaffold21660-snap-gene-0.5, maker-scaffold21949-snap-gene-0.4,
maker-scaffold24341-augustus-gene-0.5, maker-scaffold24555-snap-gene-0.4, maker-scaffold26683-augustus-gene-0.2, maker-scaffold31759-augustus-gene-0.2, maker-scaffold32541-augustus-gene-0.2, maker-scaffold34878-augustus-gene-0.3, maker-scaffold35420-snap-gene-0.1, snap_masked-scaffold00239-abinit-gene-0.23, snap_masked-scaffold00295-abinit-gene-0.13, snap_masked-scaffold00305-abinit-gene-1.12, snap_masked-scaffold00517-abinit-gene-0.17, snap_masked-scaffold00588-abinit-gene-0.33, snap_masked-scaffold01008-abinit-gene-0.18, snap_masked-scaffold01316-abinit-gene-0.20, snap_masked-scaffold03649-abinit-gene-0.14, snap_masked-scaffold03940-abinit-gene-0.12, snap_masked-scaffold04461-abinit-gene-0.19, snap_masked-scaffold05138-abinit-gene-0.9, snap_masked-scaffold05539-abinit-gene-0.14, snap_masked-scaffold06717-abinit-gene-0.8, snap_masked-scaffold06753-abinit-gene-0.14, snap_masked-scaffold08137-abinit-gene-0.4, snap_masked-scaffold08584-abinit-gene-0.10, snap_masked-scaffold08891-abinit-gene-0.5, snap_masked-scaffold09249-abinit-gene-0.11,
snap_masked-scaffold11098-abinit-gene-0.4, snap_masked-scaffold11605-abinit-gene-0.8, snap_masked-scaffold13470-abinit-gene-0.8, snap_masked-scaffold16044-abinit-gene-0.3, snap_masked-scaffold16996-abinit-gene-0.1, snap_masked-scaffold18548-abinit-gene-0.1, snap_masked-scaffold18548-abinit-gene-0.3
